Organism: Coprobacillus cateniformis. Proteins placed by automatic annotation (unreviewed entries).

Member: tRNA (guanine(46)-N(7))-methyltransferase (EC 2.1.1.33). Genes: trmB (HMPREF9488_02625, E7GCY3)
  guanosine(46) in tRNA + S-adenosyl-L-methionine = N(7)-methylguanosine(46) in tRNA + S-adenosyl-L-homocysteine [RHEA:42708]

Pathway: N(7)-methylguanine-tRNA biosynthesis (trna modification) in Coprobacillus cateniformis.
